MapMan bin: Amino acid metabolism > biosynthesis > aspartate family > aspartate-derived amino acids > isoleucine > threonine reactive imine intermediate deaminase (RidA)
Species: Sorghum bicolor
Database: MapMan bin assignment (PLAZA 5.0)
Identifier: 4.1.2.2.8.1
Parent bin: Amino acid metabolism > biosynthesis > aspartate family > aspartate-derived amino acids > isoleucine

Genes assigned to this bin (1):
- LOC110433044 (reactive Intermediate Deaminase A, chloroplastic)
